Vitamin B6 metabolism - Pseudomonas yamanorum
KEGG pathway pym00750
Organism: Pseudomonas yamanorum (Prokaryotes > Bacteria > other Gammaproteobacteria > Pseudomonas)
Derived from the reference map by orthology, which does not show that the pathway is active here.
Class: Metabolism > Metabolism of cofactors and vitamins

Pyridoxal phosphate biosynthesis, erythrose-4P => pyridoxal-P (module M00124, complete in this genome):
(1) D-Erythrose 4-phosphate <=> 4-Phospho-D-erythronate. D-Erythrose 4-phosphate + NAD+ + H2O <=> 4-Phospho-D-erythronate + NADH + H+ (R01825, EC 1.2.1.72). Catalysed by D-erythrose 4-phosphate dehydrogenase: AK972_0227.
(2) 4-Phospho-D-erythronate <=> 2-Oxo-3-hydroxy-4-phosphobutanoate. 4-Phospho-D-erythronate + NAD+ <=> 2-Oxo-3-hydroxy-4-phosphobutanoate + NADH + H+ (R04210, EC 1.1.1.290). Catalysed by erythronate-4-phosphate dehydrogenase: AK972_4251.
(3) 2-Oxo-3-hydroxy-4-phosphobutanoate <=> O-Phospho-4-hydroxy-L-threonine. O-Phospho-4-hydroxy-L-threonine + 2-Oxoglutarate <=> 2-Oxo-3-hydroxy-4-phosphobutanoate + L-Glutamate (R05085, EC 2.6.1.52). Catalysed by phosphoserine aminotransferase: AK972_4170.
(4) O-Phospho-4-hydroxy-L-threonine => 2-Amino-3-oxo-4-phosphonooxybutyrate. O-Phospho-4-hydroxy-L-threonine + NAD+ <=> 2-Amino-3-oxo-4-phosphonooxybutyrate + NADH + H+ (R05681, EC 1.1.1.262). Catalysed by 4-hydroxythreonine-4-phosphate dehydrogenase: AK972_0356.
(5) 2-Amino-3-oxo-4-phosphonooxybutyrate => 3-Amino-2-oxopropyl phosphate. 2-Amino-3-oxo-4-phosphonooxybutyrate <=> 3-Amino-2-oxopropyl phosphate + CO2 (R07406, EC 1.1.1.262). Catalysed by 4-hydroxythreonine-4-phosphate dehydrogenase: AK972_0356.
(6) 3-Amino-2-oxopropyl phosphate => Pyridoxine phosphate. 3-Amino-2-oxopropyl phosphate + 1-Deoxy-D-xylulose 5-phosphate <=> Pyridoxine phosphate + Orthophosphate + 2 H2O (R05838, EC 2.6.99.2). Catalysed by pyridoxine 5-phosphate synthase: AK972_4928.
(7) Pyridoxine phosphate => Pyridoxal phosphate. Pyridoxine phosphate + Oxygen <=> Hydrogen peroxide + Pyridoxal phosphate (R00278, EC 1.4.3.5). Catalysed by pyridoxamine 5'-phosphate oxidase: AK972_4652.

Further reactions:
O-Phospho-4-hydroxy-L-threonine => 4-Hydroxy-L-threonine. O-Phospho-4-hydroxy-L-threonine + H2O <=> 4-Hydroxy-L-threonine + Orthophosphate (R05086, EC 4.2.3.1). Catalysed by threonine synthase: AK972_4794.
Pyridoxal => Pyridoxal phosphate. ATP + Pyridoxal <=> ADP + Pyridoxal phosphate (R00174, EC 2.7.1.35). Catalysed by pyridoxine kinase: AK972_5993.
Pyridoxine <=> Pyridoxal. Pyridoxine + Oxygen <=> Pyridoxal + Hydrogen peroxide (R01711, EC 1.4.3.5). Catalysed by pyridoxamine 5'-phosphate oxidase: AK972_4652.
Pyridoxine => Pyridoxine phosphate. ATP + Pyridoxine <=> ADP + Pyridoxine phosphate (R01909, EC 2.7.1.35). Catalysed by pyridoxine kinase: AK972_5993.
Pyridoxamine phosphate => Pyridoxal phosphate. Pyridoxamine phosphate + H2O + Oxygen <=> Pyridoxal phosphate + Ammonia + Hydrogen peroxide (R00277, EC 1.4.3.5). Catalysed by pyridoxamine 5'-phosphate oxidase: AK972_4652.
Pyridoxamine <=> Pyridoxal. Pyridoxamine + H2O + Oxygen <=> Pyridoxal + Ammonia + Hydrogen peroxide (R01710, EC 1.4.3.5). Catalysed by pyridoxamine 5'-phosphate oxidase: AK972_4652.
Pyridoxamine => Pyridoxamine phosphate. ATP + Pyridoxamine <=> ADP + Pyridoxamine phosphate (R02493, EC 2.7.1.35). Catalysed by pyridoxine kinase: AK972_5993.

Compounds on the reference map, across all species:
Pyridoxal phosphate; L-Glutamine; D-Ribose 5-phosphate; D-Glyceraldehyde 3-phosphate; Succinate semialdehyde; Pyridoxal; Glycolaldehyde; D-Erythrose 4-phosphate; Pyridoxine; Pyridoxamine; Pyridoxine phosphate; Pyridoxamine phosphate; 4-Pyridoxate; 4-Pyridoxolactone; 2-(Acetamidomethylene)succinate; 3-Hydroxy-2-methylpyridine-5-carboxylate; 4-Phospho-D-erythronate; 2-(Hydroxymethyl)-4-oxobutanoate; 3-Hydroxy-2-methylpyridine-4,5-dicarboxylate; 2-(Hydroxymethyl)-3-(acetamidomethylene)succinate; 3-Hydroxy-4-hydroxymethyl-2-methylpyridine-5-carboxylate; 2-Methyl-3-hydroxy-5-formylpyridine-4-carboxylate; Isopyridoxal; 5-Pyridoxolactone; 2-Oxo-3-hydroxy-4-phosphobutanoate; O-Phospho-4-hydroxy-L-threonine; 4-Hydroxy-L-threonine; 2-Amino-3-oxo-4-phosphonooxybutyrate; 3-Amino-2-oxopropyl phosphate

Modules complete in this genome:
Pyridoxal phosphate biosynthesis, erythrose-4P => pyridoxal-P (M00124)

Related pathways:
Glycolysis / Gluconeogenesis; Pentose phosphate pathway; Glyoxylate and dicarboxylate metabolism; Butanoate metabolism; Thiamine metabolism
